Organism: Physcomitrium patens
Source: MapMan bin assignment (PLAZA 5.0)

Genes assigned to this bin (1):
- LOC112284088 (isopentenyl-diphosphate Delta-isomerase I, chloroplastic)

MapMan bin: Secondary metabolism > terpenoids > mevalonate pathway > isopentenyl diphosphate isomerase
Identifier: 9.1.1.7
Parent bin: Secondary metabolism > terpenoids > mevalonate pathway
